# Vang0058ss00090 targets (part 2 of 2)

Organism: Vigna angularis
Source: PlantRegMap
Method: promoter scan with the factor's binding motif, no further support

Genes with the motif in their promoter, continued:
Vang0069ss01200, Vang11g07720, Vang01g07480, Vang0490s00130, Vang0030ss00270, Vang0005s01020, Vang0002ss00550, Vang04g07580, Vang0114s00350, Vang04g12770, Vang0114s00180, Vang01g02860, Vang04g12850, Vang09g06780, Vang0259s00120, Vang08g05940, Vang02g01820, Vang0038s00260, Vang03g08790, Vang05g01560, Vang02g12230, Vang01g14640, Vang0045ss01430, Vang02g15130, Vang06g24540,
Vang04g08900, Vang01g04540, Vang0182s00290, Vang0026ss00120, Vang0087s00410, Vang0022ss02280, Vang02g04350, Vang07g02470, Vang07g03930, Vang02g01470, Vang01g08130, Vang0010ss00590, Vang0323s00050, Vang0156s00200, Vang0184s00310, Vang06g08620, Vang03g08640, Vang06g03130, Vang0057ss01120, Vang09g08360, Vang04g10870, Vang08g04910, Vang0005s00860, Vang0126s00300, Vang05g09520,
Vang0010ss01580, Vang0010ss00570, Vang01g09780, Vang02g06380, Vang10g05970, Vang02g01080, Vang09g02340, Vang0045ss01350, Vang0057ss01740, Vang0052ss00070, Vang0045ss01130, Vang0021ss01490, Vang04g01140, Vang02g06690, Vang02g03270, Vang0134s00140, Vang04g11170, Vang02g04930, Vang0045ss00670, Vang0021ss00840, Vang0084s00150, Vang10g03450, Vang06g14500, Vang0189s00170, Vang08g01510,
Vang0010ss02840, Vang05g03010, Vang11g04470, Vang0041ss00320, Vang11g18620, Vang05g10330, Vang09g04010, Vang0005s00430, Vang05g09830, Vang03g04920, Vang0394s00040, Vang04g16150, Vang0022ss02440, Vang09g00960, Vang07g03940, Vang08g06740, Vang06g19060, Vang07g08570, Vang0206s00260, Vang0937s00030, Vang01g17610, Vang0011ss00100, Vang01g14320, Vang06g14230, Vang02g08890,
Vang11g17560, Vang0017s00040, Vang10g02140, Vang09g04160, Vang05g00640, Vang08g02260, Vang04g01910, Vang06g03010, Vang0538s00010, Vang06g07250, Vang0002ss00500, Vang01g12300, Vang0110s00170, Vang06g11620, Vang08g06590, Vang02g07680, Vang03g12240, Vang02g08570, Vang02g12270, Vang0064ss00010, Vang02g03040, Vang0053ss00100, Vang0021ss01420, Vang0069ss00450, Vang10g02070,
Vang0062ss00250, Vang11g07500, Vang06g05100, Vang11g19020, Vang06g08300, Vang01g01490, Vang03g07320, Vang11g00230, Vang08g01050, Vang03g03100, Vang0172s00600, Vang04g15160, Vang11g13320, Vang0965s00020, Vang11g08330, Vang0250s00080, Vang0069ss00260, Vang0065s00250, Vang07g01340, Vang06g26050, Vang0058ss00410, Vang0404s00040, Vang0603s00030, Vang06g08320, Vang0053ss00120,
Vang07g07360, Vang04g15480, Vang0204s00300, Vang0674s00050, Vang04g02660, Vang03g03830, Vang01g10400, Vang0065ss00320, Vang0057ss02250, Vang0774s00080, Vang03g10540, Vang09g07270, Vang0159s00440, Vang0109s00240, Vang11g17240, Vang05g09430, Vang07g02170, Vang0134s00540, Vang0439s00110, Vang11g17290, Vang03g06940, Vang0217s00370, Vang0032ss01700, Vang0361s00020, Vang08g06460,
Vang11g04710, Vang06g06070, Vang02g03440, Vang07g07730, Vang02g13250, Vang0905s00010, Vang09g09010, Vang11g13260, Vang0039ss01560, Vang11g16130, Vang0196s00080, Vang0304s00150, Vang01g07660, Vang09g08000, Vang0057ss00030, Vang0612s00010, Vang0066ss00070, Vang07g05090, Vang0429s00100, Vang03g10080, Vang10g04850, Vang0155s00300, Vang11g09900, Vang1173s00010, Vang03g00030,
Vang0300s00270, Vang09g02400, Vang0449s00070, Vang11g02540, Vang03g11440, Vang01g02760, Vang07g00660, Vang01g19380, Vang0032ss01280, Vang0064ss00300, Vang0483s00060, Vang10g01830, Vang02g05150, Vang01g06410, Vang06g06300, Vang0022ss03090, Vang0022ss00700, Vang06g07430, Vang01g02250, Vang0045ss01700, Vang0200s00060, Vang04g08580, Vang0395s00080, Vang05g02880, Vang0070s00020,
Vang0392s00030, Vang0016ss00270, Vang0347s00040, Vang02g04470, Vang0126s00050, Vang03g05310, Vang11g11980, Vang06g08020, Vang0022ss02790, Vang01g06950, Vang05g00030, Vang06g21270, Vang04g07910, Vang04g01940, Vang0394s00170, Vang0021ss01950, Vang0010ss03270, Vang07g02360, Vang03g03440, Vang10g00230, Vang0505s00140, Vang0051s00050, Vang1766s00010, Vang04g05900, Vang03g17750,
Vang06g17780, Vang11g01700, Vang0441s00080, Vang0159s00550, Vang0322s00050, Vang0376s00190, Vang05g05330, Vang02g07790, Vang05g00410, Vang04g11700, Vang11g09930, Vang03g17830, Vang0254s00160, Vang0346s00030, Vang06g19430, Vang0005s01190, Vang06g10060, Vang01g08380, Vang03g14920, Vang03g00640, Vang03g16570, Vang0216s00430, Vang07g00220, Vang07g05700, Vang0333s00170,
Vang11g10270, Vang04g04490, Vang09g03960, Vang0057ss00790, Vang0022ss03680, Vang03g00080, Vang0276s00230, Vang0022ss01110, Vang0179s00050, Vang0402s00130, Vang02g11350, Vang05g05270, Vang0022ss00010, Vang0058ss00060, Vang0471s00100, Vang0632s00010, Vang06g06790, Vang0960s00010, Vang01g01530, Vang06g07710, Vang0069ss02120, Vang0931s00040, Vang05g09800, Vang0721s00010, Vang04g01890,
Vang03g17710, Vang02g03150, Vang0002ss01950, Vang06g23810, Vang03g03090, Vang0884s00010, Vang03g10850, Vang06g22310, Vang07g02350, Vang08g03730, Vang0010ss02210, Vang0087s00300, Vang0010ss02220, Vang0004ss01160, Vang02g14290, Vang08g01270, Vang06g14980, Vang11g06920, Vang10g02780, Vang0041s00140, Vang05g06900, Vang02g03600, Vang0408s00120, Vang06g14400, Vang01g03770,
Vang0045ss00610, Vang0255s00060, Vang01g03260, Vang09g07150, Vang0351s00050, Vang03g12820, Vang03g00690, Vang0630s00030, Vang0004ss01120, Vang04g13730, Vang06g15190, Vang03g05750, Vang08g05690, Vang06g08110, Vang0058ss00130, Vang05g02140, Vang11g18400, Vang0021ss00970, Vang0868s00050, Vang0205s00070, Vang0183s00080, Vang06g04550, Vang0032ss01740, Vang09g08200, Vang11g03810,
Vang05g00560, Vang0022ss01300, Vang0378s00060, Vang01g16190, Vang09g01750, Vang09g05810, Vang01g07080, Vang0172s00620, Vang11g06170, Vang06g02260, Vang10g06840, Vang02g00460, Vang0032ss00610, Vang03g03220, Vang0182s00500, Vang03g02460, Vang0372s00030, Vang06g22570, Vang0022ss03850, Vang0238s00120, Vang08g04750, Vang02g09270, Vang06g15460, Vang0374s00090, Vang08g04610,
Vang11g09530, Vang03g13330, Vang0647s00010, Vang01g14400, Vang0110s00300, Vang04g01460, Vang06g02220, Vang05g00680, Vang11g17390, Vang0204s00020, Vang05g03570, Vang0022ss01500, Vang04g07840, Vang05g10020, Vang03g09950, Vang11g12420, Vang05g04560, Vang05g02600, Vang06g22870, Vang0184s00230, Vang06g12020, Vang0010ss01760, Vang04g02820, Vang0022ss01120, Vang0005s00960,
Vang0268s00020, Vang0691s00050, Vang0387s00010, Vang03g06790, Vang04g01670, Vang06g16630, Vang05g10490, Vang06g05370, Vang07g03490, Vang0021ss01140, Vang0051s00130, Vang1133s00010, Vang11g13030, Vang06g07360, Vang0032ss00620, Vang03g14840, Vang0022ss04590, Vang10g03750, Vang10g00670, Vang0260s00170, Vang09g02610, Vang0022ss02630, Vang05g00870, Vang07g07770, Vang0361s00230,
Vang06g25810, Vang05g01670, Vang03g17910, Vang0145s00650, Vang05g00120, Vang0021ss01400, Vang06g13090, Vang0017s00080, Vang0076s00090, Vang01g16840, Vang06g24330, Vang11g02220, Vang04g10680, Vang0109s00480, Vang04g16390, Vang10g01950, Vang0706s00060, Vang0110s00070, Vang06g21700, Vang0002ss00720, Vang02g09590, Vang11g12860, Vang04g15150, Vang0039ss01370, Vang11g06040,
Vang06g00990, Vang0994s00020, Vang05g07060, Vang09g01300, Vang07g00350, Vang01g04260, Vang04g14400, Vang04g05680, Vang0203s00290, Vang11g12000, Vang10g03830, Vang0010ss01520, Vang07g07900, Vang0033ss00430, Vang11g06850, Vang06g14880, Vang05g09990, Vang0062ss00170, Vang06g04010, Vang11g10580, Vang11g02040, Vang0204s00170, Vang05g03560, Vang11g11950, Vang09g07930,
Vang05g10050, Vang0004ss00880, Vang06g17450, Vang0221s00080, Vang02g08000, Vang0022ss00240, Vang06g23790, Vang03g03870, Vang03g13040, Vang01g11660, Vang0818s00040, Vang0204s00180, Vang09g08780, Vang11g07440, Vang02g06860, Vang0471s00220, Vang06g16980, Vang01g17470, Vang0021ss01920, Vang04g01730, Vang0387s00060, Vang0605s00020, Vang04g15740, Vang0322s00150, Vang01g01940,
Vang01g06320, Vang0010ss02880, Vang06g06310, Vang0276s00110, Vang06g22230, Vang03g17320, Vang0156s00490, Vang0041ss00110, Vang0065s00440, Vang01g04300, Vang0057ss00290, Vang0017s00670, Vang03g00460, Vang06g08610, Vang02g13970, Vang0171s00020, Vang0052ss00130, Vang08g05820, Vang0236s00040, Vang0723s00060, Vang02g07000, Vang09g02060, Vang01g07630, Vang02g07610, Vang0236s00410,
Vang06g03710, Vang0322s00160, Vang0004ss00170, Vang03g02540, Vang0145s00400, Vang04g02260, Vang07g06700, Vang0071ss00690, Vang0496s00020, Vang0045ss01710, Vang01g11690, Vang02g04950, Vang02g14620, Vang06g25140, Vang02g01900, Vang06g11490, Vang02g06640, Vang01g14270, Vang06g21090, Vang05g04680, Vang0053ss00170, Vang07g08260, Vang11g11680, Vang04g03720, Vang07g06320,
Vang06g00780, Vang0010ss02550, Vang06g05130, Vang06g24840, Vang06g12620, Vang0221s00380, Vang08g06190, Vang08g02480, Vang0204s00380, Vang0900s00030, Vang0087s00080, Vang07g04510, Vang0930s00020, Vang02g07930, Vang1360s00020, Vang0005s00820, Vang0134s00420, Vang05g01400, Vang03g09550, Vang10g06890, Vang0004ss00720, Vang05g04970, Vang06g24660, Vang03g01890, Vang09g05190,
Vang05g10570, Vang06g13370, Vang0032ss01580, Vang06g00810, Vang05g09260, Vang11g09310, Vang0444s00080, Vang11g10450, Vang01g16710, Vang06g14650, Vang0546s00020, Vang06g20130, Vang03g16590, Vang0300s00210, Vang01g10600, Vang02g05720, Vang0145s00230, Vang10g02890, Vang09g02720, Vang0022ss04090, Vang01g04210, Vang06g06760, Vang03g03520, Vang01g16980, Vang07g04250,
Vang01g02770, Vang01g11260, Vang05g07130, Vang0176s00060, Vang0660s00030, Vang0022ss01930, Vang10g04560, Vang04g07260, Vang11g03180, Vang0610s00020, Vang0021ss01450, Vang0300s00220, Vang0013ss00730, Vang11g18320, Vang10g00510, Vang03g07800, Vang01g11120, Vang09g00600, Vang03g11020, Vang05g05310, Vang01g00030, Vang08g03880, Vang10g04220, Vang11g14440, Vang06g07910,
Vang09g02820, Vang0022ss03180, Vang0260s00240, Vang10g01150, Vang04g16400, Vang0387s00180, Vang04g10610, Vang0453s00060, Vang0638s00050, Vang02g04450, Vang04g11860, Vang06g18200, Vang0126s00180, Vang01g10710, Vang06g25040, Vang0057s00690, Vang0004ss00700, Vang08g01090, Vang0070s00370, Vang11g00950, Vang02g05870, Vang05g09550, Vang11g01690, Vang0380s00190, Vang0063ss00520,
Vang04g00610, Vang03g02410, Vang0016ss00060, Vang04g05010, Vang0103s00320, Vang11g06510, Vang0319s00020, Vang05g01970, Vang06g21110, Vang07g04080, Vang0021ss02030, Vang10g06710, Vang06g01350, Vang02g07370, Vang05g05780, Vang01g11650, Vang11g15660, Vang0340s00020, Vang0255s00230, Vang0524s00010, Vang0942s00010, Vang07g03020, Vang0182s00710, Vang11g13230, Vang02g12380,
Vang03g03370, Vang0066ss00140, Vang06g22530, Vang03g14350, Vang02g03680, Vang05g02740, Vang03g05510, Vang0057ss01850, Vang06g05670, Vang04g15060, Vang08g05300, Vang08g05780, Vang11g04210, Vang0156s00350, Vang06g20710, Vang0364s00150, Vang0021ss02690, Vang02g05130, Vang0189s00220, Vang0987s00030, Vang01g12490, Vang03g08230, Vang0022ss01230, Vang07g03300, Vang06g14330,
Vang06g22740, Vang05g10580, Vang03g06380, Vang0084s00490, Vang0869s00040, Vang01g17680, Vang05g07810, Vang06g25270, Vang09g06310, Vang06g21880, Vang0022ss04310, Vang11g16440, Vang11g12460, Vang0022ss04020, Vang0584s00030, Vang0351s00210, Vang0268s00270, Vang05g02560, Vang0472s00040, Vang06g06540, Vang2936s00010, Vang02g10820, Vang06g11240, Vang10g05140, Vang01g18390,
Vang11g14340, Vang04g14470, Vang0010ss00660, Vang04g01250, Vang09g07190, Vang10g05500, Vang0155s00190, Vang07g06590, Vang0889s00020, Vang0204s00070, Vang11g01890, Vang07g04850, Vang0109s00560, Vang05g01710, Vang0198s00170, Vang09g00150, Vang01g04410, Vang0272s00090, Vang0335s00050, Vang05g07180, Vang01g16470, Vang07g04320, Vang03g10830, Vang03g08200, Vang02g15810,
Vang0109s00120, Vang08g06970, Vang0509s00020, Vang0057ss00460, Vang0013ss00530, Vang09g00740, Vang0032ss01640, Vang0970s00010, Vang11g00120, Vang02g02480, Vang04g16000, Vang0041s00130, Vang09g06020, Vang0010ss01150, Vang11g13440, Vang08g06330, Vang11g03590, Vang03g05710, Vang06g09520, Vang04g14590, Vang0057ss02290, Vang11g08090, Vang03g08520, Vang0612s00040, Vang0002ss00710,
Vang02g05290, Vang0255s00110, Vang0039ss01260, Vang0057s00610, Vang01g18750, Vang01g16970, Vang11g08660, Vang0159s00270, Vang0039ss00330, Vang0032ss02130, Vang06g21690, Vang01g02480, Vang02g11090, Vang0256s00250, Vang03g09940, Vang03g13060, Vang0173s00020, Vang10g02730, Vang0155s00080, Vang11g18130, Vang01g17950, Vang0633s00010, Vang0069ss01460, Vang0002ss00640, Vang09g03020,
Vang0010ss02700, Vang0063ss00200, Vang0162s00330, Vang02g15740, Vang02g07350, Vang09g02840, Vang0021ss02160, Vang2398s00010, Vang02g15260, Vang0005s01220, Vang06g06220, Vang11g13810, Vang03g12130, Vang04g04370, Vang0114s00230, Vang01g00060, Vang0057ss00310, Vang09g03060, Vang09g06130, Vang03g06270, Vang0627s00050, Vang0013ss00410, Vang02g14770, Vang03g03970, Vang11g08450,
Vang08g01820, Vang0033ss00770, Vang04g05760, Vang04g07860, Vang0002ss00480, Vang03g04410, Vang0005s00610, Vang0217s00180, Vang0022ss04600, Vang0063ss00890, Vang03g03290, Vang04g10020, Vang0013ss01190, Vang11g16860, Vang0570s00020, Vang0236s00370, Vang07g00130, Vang11g01100, Vang03g09600, Vang0010ss01920, Vang03g12280, Vang07g07710, Vang0114s00500, Vang02g10100, Vang0623s00060,
Vang0070s00340, Vang0051s00240, Vang06g21640, Vang02g13370, Vang02g13630, Vang0045ss00590, Vang11g10870, Vang03g11580, Vang0827s00040, Vang0033ss00130, Vang01g15450, Vang01g16620, Vang0278s00040, Vang0013ss00230, Vang09g04890, Vang11g02340, Vang0279s00210, Vang03g06520, Vang07g05920, Vang01g17600, Vang0176s00270, Vang01g14500, Vang11g05690, Vang03g17700, Vang0221s00210,
Vang07g08640, Vang01g13860, Vang01g03560, Vang06g12260, Vang09g07690, Vang01g10930, Vang0010ss02620, Vang11g05530, Vang0453s00140, Vang01g07060, Vang0126s00110, Vang04g09790, Vang06g12900, Vang03g03580, Vang0022ss04680, Vang04g14190, Vang09g03430, Vang0174s00190, Vang0033ss01410, Vang0002ss01270, Vang06g01850, Vang11g01530, Vang06g05270, Vang0010ss00400, Vang0256s00160,
Vang02g14950, Vang02g00120, Vang0497s00090, Vang11g05520, Vang02g00720, Vang09g04820, Vang01g13980, Vang01g05650, Vang11g01680, Vang0182s00130, Vang09g07180, Vang01g00680, Vang0114s00470, Vang03g14320, Vang0374s00050, Vang0248s00010, Vang06g17930, Vang0481s00030, Vang0033ss00370, Vang11g04290, Vang0156s00220, Vang0309s00290, Vang03g02350, Vang06g09610, Vang05g03100,
Vang0184s00420, Vang01g13350, Vang01g09230, Vang0182s00030, Vang11g13620, Vang0319s00150, Vang03g08960, Vang0635s00020, Vang0063ss00630, Vang06g18030, Vang06g00880, Vang08g06150, Vang0643s00030, Vang01g11310, Vang07g06620, Vang06g07160, Vang03g02180, Vang04g16360, Vang07g07890, Vang0772s00040, Vang01g02590, Vang02g08650, Vang0076s00550, Vang09g06160, Vang0021ss00130,
Vang01g11580, Vang02g00600, Vang01g00900, Vang11g01510, Vang0010ss01040, Vang06g13630, Vang0407s00030, Vang10g03530, Vang01g11600, Vang0045ss00490, Vang05g06120, Vang05g00910, Vang01g00070, Vang09g01080, Vang02g05790, Vang07g05150, Vang1177s00020, Vang0750s00020, Vang0005s01370, Vang03g09820, Vang0164s00420, Vang0005s01260, Vang01g12960, Vang0278s00220, Vang05g09160,
Vang01g13470, Vang0537s00010, Vang0857s00100, Vang05g02080, Vang04g00680, Vang06g05660, Vang06g12210, Vang06g06670, Vang0010ss00720, Vang0002ss01110, Vang03g15640, Vang04g11160, Vang11g11960, Vang06g14100, Vang04g07620, Vang0121s00640, Vang03g00470, Vang0454s00070, Vang06g17410, Vang03g05010, Vang05g09010, Vang05g05830, Vang0189s00120, Vang01g15390, Vang08g04890,
Vang06g24650, Vang05g01740, Vang03g07790, Vang11g05060, Vang1427s00030, Vang0087s00500, Vang03g16440, Vang08g06580, Vang09g05940, Vang0027ss00920, Vang01g05450, Vang03g11290, Vang10g05180, Vang0954s00020, Vang0112s00340, Vang01g12380, Vang02g09950, Vang07g06530, Vang0033ss00760, Vang0027ss00200, Vang06g21360, Vang05g04100, Vang06g06430, Vang0463s00010, Vang06g10850,
Vang0045ss01540, Vang0069ss01510, Vang06g26160, Vang1211s00010, Vang02g00080, Vang09g04840, Vang0397s00010, Vang11g07530, Vang04g05090, Vang0357s00020, Vang0010ss02630, Vang0084s00170, Vang0221s00010, Vang08g02390, Vang03g02440, Vang0623s00070, Vang08g04790, Vang04g11010, Vang0033ss01190, Vang2935s00010, Vang11g17690, Vang0864s00040, Vang0005s01920, Vang0026ss00260, Vang0254s00050,
Vang04g13980, Vang0295s00190, Vang02g03250, Vang0021ss00950, Vang06g18210, Vang0017s00590, Vang0200s00180, Vang0057ss02000, Vang0005s00870, Vang07g03070, Vang05g09730, Vang0076s00140, Vang10g01810, Vang0155s00360, Vang0214s00160, Vang03g02670, Vang06g07200, Vang0021ss01360, Vang0022ss00750, Vang02g01650, Vang04g08130, Vang0033ss00990, Vang0022ss04080, Vang04g11190, Vang06g09960,
Vang08g06770, Vang0351s00180, Vang08g04770, Vang09g01960, Vang01g00350, Vang06g20240, Vang0273s00090, Vang0374s00040, Vang2205s00010, Vang05g10440, Vang0011ss00370, Vang11g13120, Vang09g01150, Vang0155s00380, Vang0039ss00760, Vang0659s00010, Vang06g05320, Vang04g06540, Vang01g09580, Vang11g13010, Vang11g06180, Vang06g15410, Vang01g09170, Vang03g15330, Vang07g01430,
Vang0370s00080, Vang08g06780, Vang03g07680, Vang03g17110, Vang0326s00100, Vang09g01170, Vang0530s00060, Vang0204s00200, Vang06g06170, Vang04g14420, Vang06g14840, Vang0010ss00730, Vang06g17000, Vang0309s00040, Vang09g08980, Vang02g06700, Vang01g13940, Vang0057ss02240, Vang03g17010, Vang0041ss00340, Vang02g04310, Vang03g05970, Vang03g13290, Vang06g02620, Vang0453s00110,
Vang0286s00160, Vang06g14540, Vang0790s00020, Vang11g03130, Vang0570s00090, Vang0333s00050, Vang0256s00190, Vang0364s00030, Vang0002ss00250, Vang0062ss00060, Vang0002ss00790, Vang0364s00010, Vang11g01720, Vang08g01490, Vang06g02830, Vang0022ss01200, Vang0058ss00280, Vang0595s00010, Vang03g12190, Vang0184s00190, Vang01g15900, Vang03g03130, Vang0071ss01040, Vang09g00490, Vang05g07470,
Vang0005s00500, Vang0021ss00100, Vang0216s00270, Vang04g02880, Vang11g14850, Vang0032ss00910, Vang06g18160, Vang06g25540, Vang11g06480, Vang01g17000, Vang01g05250, Vang08g03270, Vang04g17150, Vang0319s00030, Vang0394s00160, Vang11g03120, Vang11g07040, Vang04g01930, Vang11g15890, Vang0895s00010, Vang06g22350, Vang05g01680, Vang07g03250, Vang02g07900, Vang05g05320,
Vang11g07740, Vang0733s00080, Vang05g09720, Vang0038s00020, Vang06g00070, Vang06g19750, Vang0021ss00250, Vang10g05780, Vang0205s00030, Vang06g10870, Vang03g02320, Vang0597s00010, Vang09g03860, Vang0039ss01660, Vang0010ss00230, Vang04g12170, Vang0312s00070, Vang0022ss00330, Vang08g05960, Vang02g15050, Vang0071ss00110, Vang02g03540, Vang0319s00130, Vang04g16970, Vang05g07450,
Vang11g04560, Vang11g07200, Vang06g13160, Vang06g05070, Vang02g01050, Vang10g02770, Vang07g01460, Vang03g00200, Vang06g08930, Vang04g15990, Vang01g13040, Vang0273s00080, Vang0636s00060, Vang0058ss00220, Vang11g10520, Vang0236s00360, Vang0032ss01520, Vang03g05240, Vang0581s00090, Vang0032ss02290, Vang09g06550, Vang04g00430, Vang01g12720, Vang0010ss01940, Vang0005s01200,
Vang0697s00020, Vang06g11510, Vang0010ss03180, Vang0082s00240, Vang07g08450, Vang0771s00040, Vang03g12160, Vang10g02400, Vang09g05780, Vang0021ss00090, Vang0308s00020, Vang0057ss00960, Vang0032ss00770, Vang11g18290, Vang0033ss00240, Vang0017s00400, Vang0857s00030, Vang04g15240, Vang0300s00040, Vang0126s00070, Vang03g10640, Vang10g00480, Vang05g04040, Vang10g06790, Vang02g01590,
Vang03g07840, Vang03g07810, Vang04g02320, Vang06g24300, Vang11g09440, Vang07g01810, Vang06g06030, Vang07g07190, Vang07g07570, Vang03g05320, Vang0032ss00190, Vang01g13390, Vang11g11730, Vang04g03880, Vang11g14420, Vang07g05690, Vang05g04260, Vang05g03140, Vang0041ss00850, Vang10g04930, Vang0162s00070, Vang08g00780, Vang0022ss03590, Vang01g18980, Vang03g07000,
Vang0016ss00160, Vang04g10240, Vang0041s00370, Vang02g05880, Vang0121s00450, Vang0582s00020, Vang0159s00460, Vang06g22540, Vang0159s00160, Vang0004ss00400, Vang01g18650, Vang06g03160, Vang05g05450, Vang0063ss00140, Vang08g04520, Vang09g02830, Vang0039ss00340, Vang06g17800, Vang06g17660, Vang01g19410, Vang07g02450, Vang04g16950, Vang06g08920, Vang0692s00010, Vang0378s00140,
Vang03g02120, Vang11g17010, Vang0335s00040, Vang07g03990, Vang03g03880, Vang02g04720, Vang0010ss02490, Vang06g17040, Vang0032ss00410, Vang01g08070, Vang0065ss00110, Vang0268s00140, Vang0017s00890, Vang02g04190, Vang06g12400, Vang08g01020, Vang1701s00010, Vang03g13600, Vang04g16250, Vang04g10000, Vang0038s00490, Vang06g05020, Vang0022ss02520, Vang0809s00020, Vang07g06510,
Vang0017s01030, Vang0805s00040, Vang04g09590, Vang0063ss00110, Vang09g03400, Vang11g04130, Vang10g07180, Vang0183s00100, Vang06g08470, Vang04g13270, Vang0021ss00980, Vang1554s00010, Vang06g23950, Vang01g14990, Vang0071ss00660, Vang05g02350, Vang01g12850, Vang0184s00280, Vang03g10580, Vang0259s00140, Vang0410s00050, Vang06g23240, Vang08g00930, Vang06g00490, Vang0021ss02830,
Vang07g02250, Vang06g03890, Vang06g00590, Vang04g11230, Vang01g10950, Vang01g15330, Vang0412s00010, Vang1283s00010, Vang0027ss00400, Vang01g14710, Vang03g08690, Vang05g04480, Vang0017s00970, Vang0026ss00590, Vang0013ss00690, Vang0340s00100, Vang01g10120, Vang04g01400, Vang0065s00630, Vang07g04570, Vang0229s00270, Vang0145s00440, Vang0894s00030, Vang0084s00340, Vang0172s00440,
Vang0057ss01500, Vang02g07840, Vang06g10760, Vang2431s00010, Vang0010ss02390, Vang03g16830, Vang0051s00620, Vang0408s00110, Vang07g01100, Vang01g04350, Vang0490s00150, Vang0071ss00190, Vang0039ss00310, Vang02g00350, Vang09g08500, Vang05g05240, Vang05g00920, Vang06g05240, Vang01g06520, Vang11g03760, Vang01g14310, Vang06g25240, Vang03g08390, Vang0026ss00340, Vang0062ss00230,
Vang07g00810, Vang07g07420, Vang11g15070, Vang06g24390, Vang0176s00080, Vang10g04400, Vang0713s00020, Vang04g08560, Vang10g03690, Vang02g02960, Vang0374s00070, Vang09g08460, Vang05g08790, Vang01g17140, Vang08g03450, Vang0005s01380, Vang0021ss01740, Vang0057s00110, Vang09g05820, Vang06g18020, Vang0039ss01590, Vang0021ss00730, Vang04g10130, Vang02g03190, Vang0728s00010,
Vang0424s00050, Vang05g08300, Vang04g17640, Vang0300s00050, Vang0272s00230, Vang0039ss01540, Vang04g17190, Vang0057ss00800, Vang0062ss00330, Vang04g02850, Vang10g04600, Vang0184s00260, Vang11g17650, Vang0032ss01890, Vang0022ss04650, Vang01g07150, Vang08g02640, Vang10g00030, Vang04g00270, Vang0004ss00370, Vang01g09910, Vang11g10340, Vang0370s00130, Vang08g00190, Vang0263s00080,
Vang04g17250, Vang04g15230, Vang05g05910, Vang0045ss00870, Vang01g00740, Vang0370s00070, Vang0084s00400, Vang01g00840, Vang04g09260, Vang11g16690, Vang10g02590, Vang11g09860, Vang03g17070, Vang0268s00150, Vang0005s01310, Vang04g07170, Vang0788s00020, Vang1148s00010, Vang06g12130, Vang01g02440, Vang0159s00350, Vang0412s00080, Vang01g04490, Vang0038s00700, Vang04g13100,
Vang04g13370, Vang10g05390, Vang05g04520, Vang06g00400, Vang03g00630, Vang06g03570, Vang04g04180, Vang07g08600, Vang04g04600, Vang0250s00220, Vang0005s01950, Vang0064ss00370, Vang03g06420, Vang04g09520, Vang0010ss00010, Vang10g01960, Vang0066ss00170, Vang0027ss00840, Vang04g11610, Vang04g16100, Vang0045ss01550, Vang03g14440, Vang0172s00350, Vang0062ss00520, Vang0110s00510,
Vang0707s00020, Vang03g14620, Vang04g13010, Vang02g05220, Vang05g06580, Vang0364s00110, Vang02g06240, Vang01g14540, Vang0057ss00590, Vang04g16840, Vang10g06140, Vang11g05170, Vang0323s00070, Vang0156s00370, Vang08g04730, Vang02g05010, Vang01g07620, Vang03g05620, Vang04g03170, Vang03g17670, Vang06g02300, Vang04g06390, Vang06g02870, Vang09g06690, Vang0109s00410,
Vang05g10090, Vang06g08080, Vang03g04210, Vang0066ss00200, Vang03g18150, Vang0071ss00860, Vang06g15800, Vang03g10070, Vang01g02040, Vang02g05060, Vang0372s00010, Vang0033ss00140, Vang07g01640, Vang11g12150, Vang03g03740, Vang03g07940, Vang05g06710, Vang0005s01650, Vang0397s00160, Vang07g01290, Vang05g02660, Vang01g15960, Vang06g09540, Vang01g15700, Vang10g01630,
Vang04g04050, Vang02g13820, Vang06g03520, Vang0203s00090, Vang06g14800, Vang0066ss00250, Vang10g03640, Vang01g12270, Vang0347s00020, Vang06g18580, Vang0110s00410, Vang04g01240, Vang06g12610, Vang01g10140, Vang11g08360, Vang02g14860, Vang02g02830, Vang06g04490, Vang02g00960, Vang01g18350, Vang11g02470, Vang01g06060, Vang06g23800, Vang0538s00080, Vang06g16950,
Vang0063ss01040, Vang02g03550, Vang06g01210, Vang1603s00010, Vang0032ss01850, Vang0021ss00570, Vang03g00220, Vang0069ss01130, Vang09g05470, Vang0453s00120, Vang03g16420, Vang01g17700, Vang04g14750, Vang09g05530, Vang10g01770, Vang01g04160, Vang09g07910, Vang0276s00070, Vang0200s00300, Vang01g05860, Vang0351s00020, Vang0057ss00280, Vang04g11300, Vang0010ss02120, Vang0492s00010,
Vang11g12220, Vang06g15300, Vang08g03350, Vang06g14860, Vang11g16850, Vang10g05710, Vang0189s00110, Vang0021ss02810, Vang0041ss00780, Vang0022ss00660, Vang0345s00010, Vang0198s00350, Vang05g05230, Vang0361s00060, Vang06g20680, Vang0062ss00140, Vang06g12180, Vang10g04340, Vang0082s00040, Vang04g08520, Vang02g10350, Vang0090s00440, Vang11g01800, Vang11g00480, Vang01g02190,
Vang0162s00360, Vang04g04560, Vang0013ss00750, Vang0387s00240, Vang0103s00220, Vang0076s00610, Vang07g00380, Vang1482s00010, Vang07g03000, Vang04g03500, Vang06g13290, Vang02g06170, Vang0693s00050, Vang06g04300, Vang0041ss00450, Vang0172s00480, Vang03g03280, Vang11g01520, Vang0954s00010, Vang06g18090, Vang0022ss02330, Vang0262s00070, Vang0058ss00460, Vang01g12680, Vang0997s00020,
Vang11g04450, Vang06g22610, Vang02g13880, Vang04g15340, Vang0005s01590, Vang0696s00010, Vang06g12520, Vang01g07050, Vang0069ss00160, Vang06g25750, Vang01g15950, Vang0286s00150, Vang01g09200, Vang03g04480, Vang0017s00700, Vang02g01280, Vang07g01370, Vang04g17960, Vang02g10900, Vang0926s00030, Vang0404s00110, Vang01g05430, Vang01g10050, Vang11g04620, Vang04g14660,
Vang08g03400, Vang10g00750, Vang03g18350, Vang0071ss00980, Vang0268s00080, Vang01g13180, Vang03g10770, Vang0058ss00820, Vang05g08020, Vang05g03340, Vang0483s00140, Vang0005s00710, Vang04g15930, Vang11g13060, Vang02g02090, Vang03g07200, Vang0033ss01740, Vang01g09870, Vang0022ss03210, Vang0029ss00820, Vang01g00440, Vang0041s00030, Vang0134s00660, Vang06g16610, Vang0114s00260,
Vang04g17460, Vang02g15400, Vang11g12670, Vang0087s00320, Vang2057s00010, Vang05g03970, Vang07g04750, Vang0045ss00570, Vang03g01430, Vang06g04350, Vang02g08720, Vang11g01580, Vang01g10300, Vang0071ss00780, Vang06g09910, Vang0057ss01660, Vang11g11350, Vang07g04950, Vang11g05810, Vang0976s00040, Vang0064ss00150, Vang07g01300, Vang06g06370, Vang01g15140, Vang11g17200,
Vang02g15630, Vang0022ss02840, Vang0002ss01720, Vang02g07290, Vang06g00750, Vang01g18520, Vang0021ss01050, Vang01g11670, Vang04g15380, Vang0110s00250, Vang01g14230, Vang01g15290, Vang0109s00260, Vang03g11740, Vang0182s00200, Vang07g02340, Vang03g09490, Vang09g02440, Vang09g01460, Vang05g00060, Vang0010ss01500, Vang0291s00180, Vang10g04130, Vang06g06360, Vang08g06960,
Vang0145s00470, Vang01g15800, Vang08g02720, Vang08g01320, Vang09g08580, Vang0346s00140, Vang02g11170, Vang07g07950, Vang0255s00020, Vang0357s00070, Vang10g06040, Vang09g08790, Vang0300s00250, Vang11g12720, Vang0033ss01220, Vang01g12090, Vang03g14970, Vang0057ss01990, Vang0010ss01820, Vang0530s00040, Vang02g01070, Vang09g06940, Vang09g05390, Vang0273s00260, Vang02g03670,
Vang01g08890, Vang0145s00080, Vang0184s00320, Vang06g14360, Vang06g14740, Vang11g12920, Vang01g00490, Vang11g16300, Vang0453s00150, Vang0069ss00060, Vang05g05440, Vang10g04610, Vang07g03260, Vang09g04220, Vang02g11670, Vang0552s00020, Vang01g02180, Vang08g00010, Vang06g09150, Vang0182s00110, Vang01g16730, Vang0063ss00240, Vang0402s00080, Vang0236s00100, Vang02g08480,
Vang08g04090, Vang03g16980, Vang11g10280, Vang06g05000, Vang03g00860, Vang04g09570, Vang06g14270, Vang11g12800, Vang0818s00050, Vang0182s00230, Vang0057ss00320, Vang0032ss01480, Vang06g25170, Vang0114s00080, Vang06g02910, Vang03g01650, Vang06g00760, Vang0876s00010, Vang0221s00240, Vang0490s00200, Vang03g01400, Vang0174s00060, Vang0682s00020, Vang0450s00070, Vang0337s00100,
Vang11g13280, Vang04g17430, Vang11g17050, Vang0995s00020, Vang01g16340, Vang11g00660, Vang0528s00050, Vang05g00110, Vang0002ss01480, Vang01g07170, Vang0523s00050, Vang10g01590, Vang11g06720, Vang08g04480, Vang07g07620, Vang03g08050, Vang0057s00590, Vang0029ss00010, Vang11g03730, Vang03g00670, Vang06g06130, Vang01g05750, Vang01g18470, Vang0038s00710, Vang0005s01420,
Vang10g05020, Vang01g02910, Vang0293s00160, Vang07g02060, Vang06g24190, Vang0057s00720, Vang04g08600, Vang06g22260, Vang07g08390, Vang04g02990, Vang11g15310, Vang04g12070, Vang0069ss02110, Vang10g05210, Vang0022ss00270, Vang0010ss02750, Vang03g10300, Vang11g12610, Vang11g09640, Vang03g03470, Vang07g03210, Vang0173s00290, Vang04g02570, Vang0063ss00620, Vang06g03240,
Vang0002ss00360, Vang07g04170, Vang1147s00020, Vang0021ss02360, Vang08g06900, Vang04g03470, Vang0045ss00180, Vang01g09430, Vang03g14150, Vang0395s00110, Vang06g09820, Vang04g06940, Vang0134s00170, Vang02g07470, Vang10g01420, Vang04g04320, Vang05g05600, Vang06g21040, Vang0076s00010, Vang01g10280, Vang02g01990, Vang0013ss00900, Vang06g06930, Vang11g06690, Vang06g03960,
Vang0002ss01030, Vang01g18830, Vang07g05020, Vang0021ss02450, Vang0065s00580, Vang0069ss00510, Vang01g17300, Vang07g06660, Vang02g14420, Vang0030ss00280, Vang0217s00310, Vang05g02500, Vang03g00910, Vang0175s00080, Vang0004ss00990, Vang06g04270, Vang0002ss00460, Vang11g15510, Vang02g13860, Vang10g02820, Vang0565s00050, Vang06g15470, Vang01g18400, Vang01g09690, Vang0471s00020,
Vang06g24710, Vang11g17580, Vang07g04780, Vang0005s00840, Vang02g02330
